L-threonine biosynthesis in Cupriavidus necator H16

Class: Amino-acid biosynthesis. Proteins placed by automatic annotation (unreviewed entries).

Sub-pathway: L-threonine from L-aspartate
Step 1 of 5: aspartate kinase (EC 2.7.2.4). Genes: lysC (H16_A1225, Q0KCA5)
  L-aspartate + ATP = 4-phospho-L-aspartate + ADP [RHEA:23776]
Step 2 of 5: aspartate-semialdehyde dehydrogenase (EC 1.2.1.11). Genes: asd (H16_A2618, Q0K8H1)
  L-aspartate 4-semialdehyde + phosphate + NADP(+) = 4-phospho-L-aspartate + NADPH + H(+) [RHEA:24284]

Not placed at a step:
Other members. Genes: thrA (H16_A2266, Q0K9F8)
